# Protein export - Pseudothermotoga lettingae
KEGG pathway tle03060
Organism: Pseudothermotoga lettingae (Prokaryotes > Bacteria > Thermotogota > Pseudothermotoga)
Projected from a reference pathway through KEGG orthologs, so not all of it need apply to this organism.
Class: Genetic Information Processing > Folding, sorting and degradation

Genes
* Tlet_0599: preprotein translocase, SecY subunit [K03076]
* Tlet_0471: preprotein translocase, SecE subunit [K03073]
* Tlet_1721: preprotein translocase, SecG subunit [K03075]
* Tlet_0306: protein-export membrane protein SecD [K03072]
* Tlet_0305: protein-export membrane protein SecF [K03074]
* Tlet_0307: preprotein translocase, YajC subunit [K03210]
* Tlet_0795: 60 kDa inner membrane insertion protein [K03217]
* Tlet_0698: preprotein translocase, SecA subunit [K03070; EC 7.4.2.8]
* Tlet_0129: signal recognition particle protein [K03106; EC 3.6.5.4]
* ffs (Tlet_R0005): SRP RNA; RNA component of signal recognition particle [K01983]
* Tlet_0245: signal recognition particle-docking protein FtsY [K03110]
* Tlet_0122: signal peptidase I [K03100; EC 3.4.21.89]
* Tlet_1014: lipoprotein signal peptidase [K03101; EC 3.4.23.36]
